Organism: Ligilactobacillus hayakitensis DSM 18933 = JCM 14209. Proteins placed by automatic annotation (unreviewed entries).

Member: N-acetylglucosaminyldiphosphoundecaprenol N-acetyl-beta-D-mannosaminyltransferase (EC 2.4.1.187). Genes: FC40_GL000961 (A0A0R1WJX5)
  UDP-N-acetyl-alpha-D-mannosamine + N-acetyl-alpha-D-glucosaminyl-di-trans,octa-cis-undecaprenyl diphosphate = N-acetyl-beta-D-mannosaminyl-(1->4)-N-acetyl-alpha-D-glucosaminyl di-trans,octa-cis-undecaprenyl diphosphate + UDP + H(+) [RHEA:16053]

Pathway: teichoic acid biosynthesis (cell wall biogenesis) in Ligilactobacillus hayakitensis DSM 18933 = JCM 14209.
